# Glycoside Hydrolase family GH43 (part 2 of 2)

CAZy family.
Mechanism: Inverting e
Clan: GH-F
3D Structure Status: 5-fold β-propeller
Catalytic Nucleophile/Base: Asp
Catalytic Proton Donor: Glu
Note: Many members have been assigned to subfamilies as described by Mewis et al. (2016) Appl. Environm. Microbiol. 82:1686-1692 (PMID: 26729713).

β-xylosidase 2 (XynB2), EC 3.2.1.37 - Levilactobacillus brevis ATCC 14869 = DSM 20054; GenBank AGT14431.1; UniProt U2QPM2; subfamily 11
β-xylosidase (LbX; XynB2; LVIS_2285), EC 3.2.1.37 - Levilactobacillus brevis ATCC 367; GenBank ABJ65333.1; UniProt Q03N89; subfamily 11
α-L-arabinofuranosidase II (Araf43;LbAraf43;N624_1993), EC 3.2.1.- - Levilactobacillus brevis DSM 1269 / TMW 1.313; GenBank APU52333.1; UniProt A0A5B7Y0Z3; PDB 5M8B; subfamily 26
α-L-arabinofuranoside (weak activity) (A3224_13575), EC 3.2.1.55 - Microbulbifer thermotolerans DAU221; GenBank AMX03466.1; UniProt A0A143HPP2; subfamily 9
α-L-arabinofuranosidase (GA0070618_4635), EC 3.2.1.55 - Micromonospora echinospora DSM 43816; GenBank SCF26596.1; UniProt A0A1C4Z108; subfamily 20
β-D-galactofuranosidase (GA0074704_5727), EC 3.2.1.146 - Micromonospora siamensis DSM 45097; GenBank SCG78792.1; UniProt A0A1C5K7P2; subfamily 30
α-L-arabinofuranosidase (SAMN05216490_0716), EC 3.2.1.55 - Mucilaginibacter mallensis MP1X4; GenBank SDS19757.1; UniProt A0A1H1Q8Z9; subfamily 2
α-L-arabinofuranoside (weak activity) (B160DRAFT_01699), EC 3.2.1.55 - Niabella aurantiaca; GenBank WP_018628786.1; subfamily 18
α-L-arabinofuranoside (weak activity) (OPIT5_12740), EC 3.2.1.55 - Opitutaceae bacterium TAV5; GenBank AHF90946.1; UniProt W0J2F7; subfamily 18
β-D-galactofuranosidase (weak activity) (Oter_3903), EC 3.2.1.146 - Opitutus terrae PB90-1; GenBank ACB77177.1; UniProt B1ZZA2; subfamily 32
multifunctional exo-β-xylosidase / α-L-arabinofuranosidase (GH43B6), EC 3.2.1.37, 3.2.1.55 - Paenibacillus curdlanolyticus B-6; GenBank AIU98619.1; UniProt A0A0A0R2Z1; subfamily 1
multifunctional α-L-arabinofuranosidase / endoxylanase / β-xylosidase (Axy43A; PcAxy43A; Xyl43AB6), EC 3.2.1.8, 3.2.1.37, 3.2.1.55 - Paenibacillus curdlanolyticus B-6; GenBank AIW81427.1; UniProt A0A0A0WCE4; subfamily 35
multifunctional α-L-arabinofuranosidase / endoxylanase / β-xylosidase (PcAxy43B), EC 3.2.1.8, 3.2.1.37, 3.2.1.55 - Paenibacillus curdlanolyticus B-6; GenBank AIY28330.1; UniProt A0A0A1ED93; subfamily 16
β-xylosidase 43A (PpXyl43A; Xsa; Pph_0602; GCM10010917_12990) (Xyl43A), EC 3.2.1.37 - Paenibacillus physcomitrellae CGMCC 1.15044; GenBank GGA29392.1; UniProt A0ABQ1FUS1; subfamily 1
β-xylosidase 43B (PpXyl43B; Pph_2344; CM10010917_34190) (Xyl43B), EC 3.2.1.37, 3.2.1.55 - Paenibacillus physcomitrellae CGMCC 1.15044; GenBank GGA46072.1; UniProt A0ABQ1GLB2; subfamily 11
α-L-arabinofuranosidase 43A (XynD) (Xyn43A), EC 3.2.1.55 - Paenibacillus polymyxa ATCC 842; GenBank CAA40378.1; UniProt P45796; subfamily 16
endo-α-1,5-L-arabinanase (AbnZ3;YxiA3), EC 3.2.1.99 - Paenibacillus polymyxa Z6; GenBank AHA50064.1; UniProt V5LEX8; subfamily 4
endo-α-1,5-L-arabinanase (AbnZ2;Yxia1), EC 3.2.1.99 - Paenibacillus polymyxa Z6; GenBank AHA50063.1; UniProt V5LFQ5; subfamily 4
endo-α-1,5-L-arabinanase (AbnZ1), EC 3.2.1.99 - Paenibacillus polymyxa Z6; GenBank AHA50062.1; UniProt V5LER1; subfamily 5
α-L-arabinofuranosidase (Abf43A), EC 3.2.1.55 - Paenibacillus sp. E18; GenBank ACY69973.1; UniProt D6BQP5; subfamily 10
α-L-arabinofuranosidase (Abf43B), EC 3.2.1.55 - Paenibacillus sp. E18; GenBank AFC38437.1; UniProt J9PXM5; subfamily 27
β-D-galactofuranosidase (Pjdr2_0435), EC 3.2.1.146 - Paenibacillus sp. JDR-2; GenBank ACS99115.1; UniProt C6CSG3; subfamily 34
β-xylosidase /α-L-arabinofuranosidase (XylC), EC 3.2.1.37, 3.2.1.55 - Paenibacillus woosongensis; GenBank ADV16404.1; UniProt E7DXB6; subfamily 35
β-xylosidase (PxXyl43A) (Xyl43A), EC 3.2.1.37 - Paenibacillus xylaniclasticus TW1; GenBank BDA87314.1; subfamily 12
galactan exo-β-1,3-galactosidase (BpGH43_24; BACPLE_00335), EC 3.2.1.145 - Phocaeicola plebeius DSM 17135; GenBank EDY97139.1; UniProt B5CUG4; subfamily 24
β-1,4-xylosidase 43A (JOP69_09760) (Xyl43A), EC 3.2.1.37 - Polaribacter sp. Q13; GenBank QVY64065.1; subfamily 1
β-1,3-xylosidase 43B (JOP69_09845) (Xyl43B), EC 3.2.1.72 - Polaribacter sp. Q13; GenBank QVY64080.1; subfamily 12
β-D-xylosidase (Pedsa_2569), EC 3.2.1.- - Pseudopedobacter saltans DSM 12145; GenBank ADY53113.1; PDB 8HCJ, 9X3M; subfamily 29
endo-arabinanase (Abn; Tth Abn; Theth_1128), EC 3.2.1.99 - Pseudothermotoga thermarum DSM 5069; GenBank AEH51204.1; UniProt F7YX80; subfamily 4
α-L-arabinofuranosidase (RiAbf43A;ROSINTL182_08193) (Abf43A), EC 3.2.1.55 - Roseburia intestinalis L1-82; GenBank EEU99940.1; UniProt C7GE41; subfamily 12
α-L-arabinofuranosidase (Ccel_1229), EC 3.2.1.55 - Ruminiclostridium cellulolyticum H10; GenBank ACL75585.1; UniProt B8I0L0; subfamily 16
β-xylosidase (Ccel_1231), EC 3.2.1.37 - Ruminiclostridium cellulolyticum H10; GenBank ACL75587.1; UniProt B8I0L2; subfamily 29
α-L-arabinofuranosidase (Ccel_1233), EC 3.2.1.55 - Ruminiclostridium cellulolyticum H10; GenBank ACL75589.1; UniProt B8I0L4; subfamily 10
α-L-arabinofuranosidase (XuaE; Ccel_1257), EC 3.2.1.55 - Ruminiclostridium cellulolyticum H10; GenBank ACL75613.1; UniProt B8I0N8; subfamily 10
bifunctional β-xylosidase / α-L-arabinofuranosidase (Ccel_1235), EC 3.2.1.37, 3.2.1.55 - Ruminiclostridium cellulolyticum H10; GenBank ACL75591.1; UniProt B8I0L6; subfamily 29
double substituted arabinoxylan α-1,3-L-specific arabinofuranohydrolase (RjAxh43B) (Axh43B), EC 3.2.1.55 - Ruminiclostridium josui JCM 17888; GenBank BAW98157.1; UniProt A0A1Q2U2H0; subfamily 10
multimodular arabinanase Abf43A-Abf43B-Abf43C (Abn43A), EC 3.2.1.- - Ruminiclostridium josui JCM 17888; GenBank BBA94052.1; UniProt A0A2Z5U6M1; subfamily 22
arabinanase (GH43D;RUM_09280) (Ara43D), EC 3.2.1.99 - Ruminococcus champanellensis 18P13 = JCM 17042; GenBank CBL17100.1; UniProt D4LBV5; subfamily 4
arabinanase (GH43A;RUM_09320) (Ara43A), EC 3.2.1.99 - Ruminococcus champanellensis 18P13 = JCM 17042; GenBank CBL17103.1; UniProt D4LBV8; subfamily 37
α-L-arabinofuranosidase 43B (RcAbf43B; GH43B; RUM_14020) (Abf43B), EC 3.2.1.55 - Ruminococcus champanellensis 18P13 = JCM 17042; GenBank CBL17514.1; UniProt D4LD19; subfamily 16
bifunctional xylanase α-L-arabinofuranosidase (RcXyn10B-Abf43E; GH10B; GH43E; RUM_15940) (Xyn10B-Abf43E), EC 3.2.1.55 - Ruminococcus champanellensis 18P13 = JCM 17042; GenBank CBL17682.1; UniProt D4LDI7; subfamily 16
β-xylosidase (XynB;Orf0389;00389-GPBOY;PBR_0394), EC 3.2.1.37 - Segatella baroniae B14; GenBank CAA89208.1; UniProt P48791, Q7AUW6; subfamily 1
arabinoxylan arabinofuranohydrolase (ORF2351) (Ara43A), EC 3.2.1.55 - Segatella baroniae B14; GenBank ADI70680.1; UniProt D7SFH6; subfamily 12
β-xylosidase (PREVCOP_02876; PREVCOP_04951), EC 3.2.1.37 - Segatella copri DSM 18205; GenBank EFB35669.1; UniProt A0A6I2TZV0, D1PCL7; subfamily 1
α-L-arabinofuranosidase (PREVCOP_02123; PREVCOP_06096), EC 3.2.1.55 - Segatella copri DSM 18205; GenBank EFB34377.1; UniProt D1PFT8; subfamily 12
β-xylosidase / α-L-arabinofuranosidase (Xsa; Sxa; SXA; SrXyl43; E-BXSR), EC 3.2.1.37, 3.2.1.55 - Selenomonas ruminantium GA192; GenBank AAB97967.1; UniProt O52575; PDB 3C2U; subfamily 11
β-xylosidase (Xyl455), EC 3.2.1.37 - Sphingobacterium sp. HP455; GenBank AGL51118.1; UniProt R4P2Z4; subfamily 1
exo-β-1,3-galactanase (Exo-1,3-Gal), EC 3.2.1.145 - Sphingomonas sp. 24T; GenBank BDD85635.1; subfamily 24
β-D-galactofuranosidase (weak activity) (Snas_0206), EC 3.2.1.146 - Stackebrandtia nassauensis DSM 44728; GenBank ADD39925.1; UniProt D3Q1S7; subfamily 30
α-L-arabinofuranosidase (weak activity) (STAUR_1358), EC 3.2.1.55 - Stigmatella aurantiaca DW4/3-1; GenBank ADO69162.1; UniProt Q09B80; subfamily 23
exo-α-1,5-L-arabinofuranosidase 43A (SaAraf43A; SAV1043) (Araf43A), EC 3.2.1.- - Streptomyces avermitilis MA-4680 = NBRC 14893; GenBank BAC68753.1; UniProt Q82P90; PDB 3AKF, 3AKG, 3AKH, 3AKI; subfamily 26
exo-β-1,3-galactanase (Sa1,3Gal43A;SAV2109) (1,3Gal43A), EC 3.2.1.145 - Streptomyces avermitilis MA-4680 = NBRC 14893; GenBank BAC69820.1; UniProt Q82LA2; subfamily 24
exo-α-1,5-L-arabinofuranosidase II (AFase II), EC 3.2.1.- - Streptomyces chartreusis GS901; GenBank BAA90772.1; UniProt P82594; subfamily 26
α-L-arabinofuranosidase (SCAB_44321), EC 3.2.1.55 - Streptomyces scabiei 87.22; GenBank CBG71495.1; UniProt C9Z7A1; subfamily 20
exo-β-1,3-galactanase (SGalase2), EC 3.2.1.145 - Streptomyces sp. 19(2012); GenBank AFH55135.1; UniProt I0B0T0; subfamily 24
exo-β-1,3-galactanase (SGalase1) (partial), EC 3.2.1.145 - Streptomyces sp. 19(2012); GenBank AFH55134.1; UniProt I0B0S9; subfamily 24
β-1,3-xylosidase (SWU43A), EC 3.2.1.72 - Streptomyces sp. SWU10; GenBank BBA57882.1; UniProt A0A292GDW2; subfamily 12
[ginsenoside] β-xylosidase (StGH43; STRTUCAR8_01029), EC 3.2.1.37 - Streptomyces turgidiscabies Car8; GenBank ELP66521.1; UniProt L7F656; subfamily 12
β-xylosidase (TfBXyl43) (Xyl43A), EC 3.2.1.37 - Thermobifida fusca TM51; GenBank AEF28829.1; UniProt F6LAX2; subfamily 11
β-xylosidase (Tfu_1616) (Xyl43A), EC 3.2.1.37 - Thermobifida fusca YX; GenBank AAZ55651.1; UniProt Q47PG8; subfamily 11
β-xylosidase (Xyl43A; ThXyl43A), EC 3.2.1.37 - Thermobifida halotolerans YIM 90462; GenBank AYD38350.1; UniProt A0A399G7U0; subfamily 11
β-xylosidase / α-L-arabinofuranosidase 43A (CsAbf43A; XylA) (Abf43A), EC 3.2.1.37, 3.2.1.55 - Thermoclostridium stercorarium; GenBank BAA02527.1; UniProt P48790; subfamily 35
β-xylosidase (Xyl43B) (Xyl43B), EC 3.2.1.37 - Thermoclostridium stercorarium F-9; GenBank BAC87941.1; UniProt Q76EC8; subfamily 10
endo-α-1,5-L-arabinanase (AbnA;TpABN;Tpet_0637), EC 3.2.1.99 - Thermotoga petrophila RKU-1; GenBank ABQ46657.1; UniProt A5IKD4; PDB 4KC7, 4KC8; subfamily 4
β-xylosidase / α-L-arabinofuranosidase (CoXyl43), EC 3.2.1.37, 3.2.1.55 - uncultured bacterium; GenBank BAS02080.1; UniProt A0A0H5BL38; PDB 5GLK, 5GLL, 5GLM, 5GLN, 5GLO, 5GLP, 5GLQ, 5GLR; subfamily 1
α-L-arabinofuranosidase / β-xylosidase (deAX), EC 3.2.1.37, 3.2.1.55 - uncultured bacterium; GenBank ACF39706.1; UniProt B8QP77; subfamily 12
exo-α-1,5-L-arabinanase (Arn3; ARN3), EC 3.2.1.- - uncultured bacterium; GenBank ADB43999.1; UniProt D2XML8; PDB 4KCB; subfamily 5
endo-α-1,5-L-arabinanase (Arn2), EC 3.2.1.99 - uncultured bacterium; GenBank ADB43998.1; UniProt D2XML7; subfamily 4
α-L-arabinofuranosidase (AGphAbf43), EC 3.2.1.55 - uncultured bacterium; GenBank AYF53161.1; UniProt A0A386YIS1; subfamily 18
bimodular xylan nonreducing-end β-xylosidase + reducing-end β-xylosidase (MG43_2-8; Beaver_12_H03_13), EC 3.2.1.37 - uncultured bacterium; GenBank QNO39517.1; UniProt A0A7G9XVI1; subfamily 2
α-1,3-L-arabinofuranosidase (MG43_7; Beaver_12_H03_12), EC 3.2.1.- - uncultured bacterium; GenBank QNO39518.1; UniProt A0A7G9XVI2; subfamily 7
α-L-arabinofuranosidase / β-xylosidase (deAFc), EC 3.2.1.37, 3.2.1.55 - uncultured bacterium; GenBank ABB92159.1; UniProt A0S5D8; subfamily 12
β-xylosidase (r_03-04) (fragment), EC 3.2.1.- - uncultured bacterium r_03; GenBank AFN57688.1; UniProt I6XP31; subfamily 1
α-L-arabinofuranosidase (r_03-05), EC 3.2.1.55 - uncultured bacterium r_03; GenBank AFN57689.1; UniProt I6YTE2; subfamily 10
β-xylobiosidase / α-L-arabinofuranosidase (r_09-02), EC 3.2.1.37, 3.2.1.55 - uncultured bacterium r_09; GenBank AFN57709.1; UniProt I6YTF5; subfamily 35
β-1,4-xylosidase / α-L-arabinofuranoside (RuXyn1), EC 3.2.1.37, 3.2.1.55 - uncultured rumen bacterium; GenBank ADO20354.1; UniProt E3TBJ3; subfamily 1
β-xylosidase / α-L-arabinofuranosidase (RUM630-BX), EC 3.2.1.37 - uncultured rumen bacterium; GenBank AFE48532.1; UniProt H9A0B4; subfamily 1
endo-α-1,5-L-arabinanase (Arn2;ARN2) (partial), EC 3.2.1.99 - uncultured rumen bacterium 4KCA[A]
β-1,3-xylosidase (XloA), EC 3.2.1.72 - Vibrio sp. XY-214; GenBank BAF98235.1; UniProt A9ZND1; subfamily 11
α-L-arabinofuranosidase (Araf43;WAraf43), EC 3.2.1.- - Weissella sp. 142; GenBank APU52332.1; UniProt A0A0D1M7L2, A0A1L7HA00; PDB 5M8E; subfamily 26
β-xylosidase (Xyn43; WXyn43), EC 3.2.1.37 - Weissella sp. 92; GenBank ALB06585.1; UniProt A0A0M4ALT9; subfamily 11
α-L-arabinofuranosidase (XacAbf43A; XAC4183), EC 3.2.1.55 - Xanthomonas citri pv. citri str. 306; GenBank AAM39018.1; UniProt A0A0U5FL10, A0A7S6YWV5, A0A9X6BLL1, A0AAI7ZJ19, A0AB73MUE0, M4TZZ1, Q8PF05; subfamily 9
xylan 1,4-β-xylosidase (Xsa; XacGH43_1; XAC4258) (Xyn43F), EC 3.2.1.37 - Xanthomonas citri pv. citri str. 306; GenBank AAM39093.1; UniProt A0AAI7ZJ64, Q8PET2; PDB 6XN0, 6XN1, 6XN2; subfamily 1
α-1,3-L-arabinofuranosidase (XeHypAA; XCV2728), EC 3.2.1.- - Xanthomonas euvesicatoria pv. vesicatoria str. 85-10; GenBank CAJ24407.1; UniProt Q3BS04; subfamily 29
exo-α-L-arabinofuranosidase (MC60GH43), EC 3.2.1.- - Xylanivirga thermophila; GenBank UKG18725.1; subfamily 26
endo-arabinanase (MC68GH43-1), EC 3.2.1.99 - Xylanivirga thermophila; GenBank UKG18727.1; subfamily 4
endo-arabinanase (MC72GH43-2), EC 3.2.1.99 - Xylanivirga thermophila; GenBank UKG18730.1; subfamily 4
exo-α-L-arabinofuranosidase (MC68GH43-2), EC 3.2.1.- - Xylanivirga thermophila; GenBank UKG18728.1; subfamily 26
β-1,4-xylosidase 43A (ZgGH43A; XylB; zobellia_162), EC 3.2.1.37 - Zobellia galactanivorans DsijT; GenBank CAZ94235.1; subfamily 1
endo-α-1,5-L-arabinanase (Ara1), EC 3.2.1.99 - Aspergillus aculeatus CBS 101.43; GenBank AAG27441.1; UniProt Q9HFS9; subfamily 6
endo-α-1,5-L-arabinosidase (AN8007.2), EC 3.2.1.99 - Aspergillus nidulans FGSC A4; GenBank EAA58810.1; UniProt C8V5S3, Q5AUM3; subfamily 6
endo-α-1,5-L-arabinosidase (AN6352.2), EC 3.2.1.99 - Aspergillus nidulans FGSC A4; GenBank EAA58736.1; UniProt C8V0Y7, Q5AZC8; subfamily 6
α-L-arabinofuranosidase (AnAbf; An08g01900), EC 3.2.1.55 - Aspergillus niger CBS 513.88; GenBank CAK39870.1; UniProt A2QQB3; subfamily 14
An09g01190 (AbnA), EC 3.2.1.99 - Aspergillus niger CBS 513.88; GenBank CAK49041.1; UniProt A2QT85; subfamily 6
arabinan endo-α-1,5-L-arabinosidase A (AbnA; E-EARAB; AnEARAB), EC 3.2.1.99 - Aspergillus niger CBS120.49 / N400; GenBank AAA32682.1; UniProt P42256; subfamily 6
endo-α-1,5-L-arabinanase (AbnA), EC 3.2.1.99 - Aspergillus niveus PR-2; GenBank AEV23010.1; UniProt H6TQN0; subfamily 6
β-xylosidase (XylB;AO090005000698), EC 3.2.1.37 - Aspergillus oryzae RIB40; GenBank BAE55732.1; UniProt Q2URT3; subfamily 1
β-xylosidase (AtL), EC 3.2.1.37 - Aspergillus terreus Li-20; GenBank AFD63137.1; UniProt H9BYY0; subfamily 1
β-xylosidase (Xyp1), EC 3.2.1.37 - Bipolaris zeicola; GenBank AAC67554.1; UniProt O93912; subfamily 1
α-L-arabinofuranosidase (Ara;CsAra), EC 3.2.1.55 - Chaetomium sp. CQ31; GenBank AFU88757.1; UniProt K7QK60; subfamily 26
endo-α-1,5-L-arabinanase (Abn1), EC 3.2.1.99 - Chrysosporium lucknowense C1; GenBank ADZ98858.1; UniProt F2X2F4; subfamily 6
α-L-arabinofuranosidase (Abn4), EC 3.2.1.- - Chrysosporium lucknowense C1; GenBank ADZ98860.1; UniProt F2X2F6; subfamily 26
arabinoxylan hydrolase / double substituted xylan α-1,3-L-arabinofuranosidase (Abn7; AXHd; ABF-d3), EC 3.2.1.55 - Chrysosporium lucknowense C1; GenBank ADZ98862.1; UniProt F2X2F8; subfamily 36
exo-β-1,3-galactanase (Fo1,3Gal), EC 3.2.1.145 - Fusarium oxysporum 12S; GenBank BAG80558.1; UniProt B6F260; subfamily 24
double substituted xylan α-1,3-L-arabinofuranosidase (α-araF; AXHd3; HiAXHd3; Abf II; HiABF43_36a; ABF-d3), EC 3.2.1.55 - Humicola insolens DSM 18000; GenBank CAL81199.1; PDB 3ZXJ, 3ZXK, 3ZXL; subfamily 36
α-L-arabinofuranosidase (Abf43;HiAbf43), EC 3.2.1.55 - Humicola insolens Y1; GenBank AIM56896.1; UniProt A0A0F6NRE2; subfamily 26
β-xylosidase / α-L-arabinofuranosidase (Xyl43A), EC 3.2.1.37 - Humicola insolens Y1; GenBank AHC72382.1; UniProt V9TNS0; subfamily 1
β-xylosidase / α-L-arabinofuranosidase (Xyl43B), EC 3.2.1.37, 3.2.1.55 - Humicola insolens Y1; GenBank AHC72383.1; UniProt V9TT49; subfamily 11
β-xylosidase (XylCD2), EC 3.2.1.37 - Irpex lacteus CD2; GenBank AWU22294.1; UniProt A0A2U9Q8M3; subfamily 1
exo-β-1,3-galactanase (Il3Gal; Il1,3GAL), EC 3.2.1.145 - Irpex lacteus NBRC 5367; GenBank BAH29957.1; UniProt B9ZZS1; subfamily 24
β-1,4-xylosidase (PtXyl43) (Xyl43), EC 3.2.1.37 - Paecilomyces sp. thermophila / Paecilomyces thermophila J18; GenBank ADM33794.1; UniProt F1APW0; subfamily 1
arabinan endo-α-1,5-L-arabinosidase (AbnC;Abnc), EC 3.2.1.99 - Penicillium chrysogenum 31B; GenBank BAD15018.1; UniProt Q75WE6; subfamily 6
endo-α-1,5-L-arabinanase (AbnS1), EC 3.2.1.99 - Penicillium chrysogenum 31B; GenBank BAD89094.2; UniProt Q5H7M8; subfamily 6
single-substituted arabinan-specific α-L-arabinofuranosidase (PcAbf43A;Pc06g00650) (Abf43A), EC 3.2.1.55 - Penicillium chrysogenum 31B; GenBank BAM73651.1; UniProt L0N6Q8; subfamily 26
α-L-arabinofuranosidase (PcAbf43B) (Abf43B), EC 3.2.1.55 - Penicillium chrysogenum 31B; GenBank BAQ35744.1; UniProt A0A0C6ES44; subfamily 21
β-xylosidase S2, EC 3.2.1.37 - Penicillium herquei IFO 4674; GenBank BAC75546.1; UniProt Q870E8; subfamily 1
β-xylosidase (Xyl43; PDE_06306), EC 3.2.1.37 - Penicillium oxalicum 114-2; GenBank EPS31351.1; UniProt S7ZRR2; subfamily 1
exo-β-1,3-galactanase (PoGal3; PDE_09279), EC 3.2.1.145 - Penicillium oxalicum 114-2 / sp. 68; GenBank EPS34315.1; UniProt S7ZUD9; subfamily 24
disubstituted xylan α-1,2- and α-1,3-L-arabinofuranosidase 43A (Pp08283) (Abf43A), EC 3.2.1.55 - Penicillium parvum 4-14 / CCTCC M2015404; GenBank XQT18481.1; subfamily 36
exo-β-1,3-galactanase (Pc1,3Gal43A) (1,3Gal43A), EC 3.2.1.145 - Phanerochaete chrysosporium; GenBank BAD98241.1; UniProt Q50KB2; PDB 7BYS, 7BYT, 7BYV, 7BYX; subfamily 24
endo-α-1,5-L-arabinanase (Ara; PcARA), EC 3.2.1.99 - Phanerochaete chrysosporium BKM-F-1767; GenBank AFN42888.1; UniProt I6XPK9; subfamily 5
β-xylosidase (Xyl;PcXyl), EC 3.2.1.37 - Phanerochaete chrysosporium BKM-F-1767; GenBank AFW16059.1; UniProt K7T9D9; subfamily 14
α-L-arabinofuranosidase B (AbfB;MoAbfB;MG06843;MGG_06843(, EC 3.2.1.55 - Pyricularia oryzae 70-15; GenBank XP_370346.1; UniProt G4MMH2; subfamily 26
endo-1,5-α-L-arabinanase (RmArase), EC 3.2.1.99 - Rhizomucor miehei CAU432; GenBank AHF50152.1; UniProt A0A0C4JZB0; subfamily 5
β-xylosidase (RrXyl43A) (Xyl43A), EC 3.2.1.37 - Rhizophlyctis rosea; GenBank AWL24827.1; UniProt A0A2U8LMQ1; subfamily 1
bifunctional α-L-arabinofuranosidase / endo-β-1,4-xylanase (TpABF43_36b; TCE0_034r11814; ABF-m2,3), EC 3.2.1.8, 3.2.1.55 - Talaromyces pinophilus Y-94; GenBank GAM39897.1; UniProt A0A6V8HEJ6; subfamily 36
α-L-arabinofuranosidase 3 / β-xylosidase (Abf3), EC 3.2.1.37, 3.2.1.55 - Talaromyces purpureogenus MYA-38; GenBank ACP50519.2; UniProt C3W4Y2; subfamily 29
β-xylosidase (Xyl1), EC 3.2.1.37 - Talaromyces purpureogenus MYA-38; GenBank AFX58964.1; UniProt K7WBC5; subfamily 1
β-1,4-xylosidase (Xyl43;TlXyl43;NOKS4_002883-RA), EC 3.2.1.37 - Thermomyces lanuginosus CAU44; GenBank ADW66247.1; UniProt G9B187; subfamily 1
α-L-arabinofuranosidase (Abn7; Abf43; TtAbf43; MYCTH_2303298), EC 3.2.1.55 - Thermothelomyces thermophilus ATCC 42464; GenBank AEO57303.1; subfamily 36
β-xylosidase, EC 3.2.1.37 - feces metagenome; GenBank AZU96774.1; subfamily 35
β-xylosidase (GH43(A3);BN138_18), EC 3.2.1.37 - termite gut metagenome; GenBank CCO20830.1; UniProt S0DFD1; subfamily 11
arabinanase 43A (AbnA; G12-10; GH43b(G12); BN138_172) (Abn43A), EC 3.2.1.99 - termite gut metagenome; GenBank CCO20984.1; UniProt S0DDY0; subfamily 4
exo-α-L-1,5-arabinanase 43B (G12-19; GH43a(G12); BN138_181) (Abn43B), EC 3.2.1.- - termite gut metagenome; GenBank CCO20993.1; UniProt S0DDV5; subfamily 4
β-xylosidase / α-L-arabinofuranosidase (GH43(F3);BN138_114), EC 3.2.1.37, 3.2.1.55 - termite gut metagenome; GenBank CCO20926.1; UniProt S0DG39; PDB 9NO3; subfamily 35
β-xylosidase (RS223-BX), EC 3.2.1.37 - uncultured organism; GenBank AFP23142.1; UniProt I7EUE2; PDB 4MLG; subfamily 1
β-xylosidase (c24_6), EC 3.2.1.37 - uncultured organism; GenBank AGU10366.1; subfamily 1
β-xylosidase/α-L-arabinofuranosidase (XynA), EC 3.2.1.37, 3.2.1.55 - Azospirillum irakense KBC1; GenBank AAF66622.1; UniProt Q9LAE3
endo-α-1,5-L-arabinanase (Abn2;YxiA;J3A;BSU39330) (Arb43B), EC 3.2.1.99 - Bacillus subtilis subsp. subtilis str. 168; GenBank ACB06752.1; UniProt B3FRL6, P42293; PDB 2X8F, 2X8S, 2X8T
endo-α-1,5-L-arabinanase (AbnA;BSU28810) (Arb43A), EC 3.2.1.99 - Bacillus subtilis subsp. subtilis str. 168; GenBank AAV87172.1; UniProt P94522; PDB 1UV4
β-xylosidase/arabinofuranosidase (XynF), EC 3.2.1.37, 3.2.1.55 - Caldicellulosiruptor saccharolyticus; GenBank AAB87371.1; UniProt O30426
α-arabinofuranosidase (ArfA) (fragment) (Arf43A), EC 3.2.1.55 - Clostridium stercorarium NCIMB 11745; GenBank CAD48310.1; UniProt Q8GJ41
α-L-arabinofuranosidase (OB2087), EC 3.2.1.55 - Oceanobacillus iheyensis HTE831; GenBank BAC14043.1; UniProt Q8EPL4
endo-β-1,4-xylanase (UX66;Orf66), EC 3.2.1.8 - uncultured bacterium URE4; GenBank ACM91046.1; UniProt C0K016
endo-α-1,5-L-arabinosidase (AN8007.2), EC 3.2.1.99 - Aspergillus nidulans FGSC A4; GenBank ABF50890.1; UniProt C8V5S3
endo-α-1,5-L-arabinosidase (AN6352.2), EC 3.2.1.99 - Aspergillus nidulans FGSC A4; GenBank ABF50876.1; UniProt C8V0Y7
β-1,4-xylosidase (XyloA;fg11468) (7164), EC 3.2.1.37 - Gibberella zeae PH-1; GenBank XP_391644.1
β-xylosidase/α-L-arabinofuranosidase (Xylo/ArabA;fg11494) (7168), EC 3.2.1.37, 3.2.1.55 - Gibberella zeae PH-1; GenBank XP_391670.1
endo-α-1,5-L-arabinanase (AbnS1), EC 3.2.1.99 - Penicillium chrysogenum 31B; GenBank BAD89094.1; UniProt Q5H7M8
α-L-arabinofuranosidase 3 / β-xylosidase (Abf3), EC 3.2.1.37, 3.2.1.55 - Penicillium purpurogenum MYA-38; GenBank ACP50519.1; UniProt C3W4Y2
arabinofuranosidase (peptide fragment), EC 3.2.1.55 - Sarocladium zeae NRRL 6415
exo-α-1,5-L-arabinanase (Arn3), EC 3.2.1.- - unidentified
endo-α-1,5-L-arabinanase (AbnA;BSU28810) (Arb43A), EC 3.2.1.99 - Bacillus subtilis subsp. subtilis str. 168; GenBank CAA99586.1; UniProt P94522; PDB 1UV4; subfamily 5
double substituted xylan α-1,3-L-arabinofuranosidase (BACOVA_03417), EC 3.2.1.55 - Bacteroides ovatus ATCC 8483; GenBank EDO10784.1; subfamily 10
α-L-arabinofuranosidase (BACOVA_03421), EC 3.2.1.55 - Bacteroides ovatus ATCC 8483; GenBank EDO10788.1; subfamily 12
α-L-arabinofuranosidase (BACOVA_03425), EC 3.2.1.55 - Bacteroides ovatus ATCC 8483; GenBank EDO10792.1; subfamily 12
xylanase C (XynC) (multidomain protein), EC 3.2.1.8 - Caldicellulosiruptor sp. Rt69B.1; GenBank AAB95326.1; UniProt O52374; subfamily 16
multifunctional arabinoxylooligosaccharide-specific exo-β-xylosidase / α-1,2/3-L-arabinofuranosidase (MG43_28; Beaver_12_J03_18), EC 3.2.1.-, 3.2.1.-, 3.2.1.- - uncultured bacterium; GenBank QNO39519.1; subfamily 28
multimodular xylanase (fragment), EC 3.2.1.8 - uncultured organism; GenBank ADD61461.1; UniProt D9ZDQ7; subfamily 16